Riboflavin metabolism in Chryseobacterium haifense DSM 19056
Subsystem of EMBL GEMs Chryseobacterium haifense DSM 19056, a genome-scale metabolic model of Chryseobacterium haifense DSM 19056. It holds 3 reactions and 4 genes.
The model file names no subsystems; reactions are grouped by the subsystem or pathway that their identifiers have in BiGG, VMH, KEGG or MetaCyc, so a group may be only a fragment of its pathway.

1. ACP1 FMN, EC 3.1.3.2
   FMN + H2O => Phosphate + Riboflavin  (cytosol)
   Genes: WP_031503821.1

2. GTP cyclohydrolase II
   GTP + 3 H2O => Formate + 2 H+ + Diphosphate + 2 5 Diamino 6 hydroxy 4 5 phosphoribosylamino pyrimidine  (cytosol)
   Genes: WP_031501353.1 or WP_031501388.1

3. Diaminohydroxyphosphoribosylaminopyrimidine deaminase
   H+ + H2O + 2 5 Diamino 6 hydroxy 4 5 phosphoribosylamino pyrimidine => 5-Amino-6-(5'-phosphoribosylamino)uracil + Ammonium  (cytosol)
   Genes: WP_031502400.1